Carbamoyl phosphate degradation in Agrilactobacillus composti DSM 18527 = JCM 14202

Class: Metabolic intermediate metabolism. Proteins placed by automatic annotation (unreviewed entries).

Sub-pathway: CO(2) and NH(3) from carbamoyl phosphate
Step 1 of 1: carbamate kinase (EC 2.7.2.2). Genes: FC83_GL001763 (X0PLI9)
  hydrogencarbonate + NH4(+) + ATP = carbamoyl phosphate + ADP + H2O + H(+) [RHEA:10152]
